# Taurine and hypotaurine metabolism - Pediculus humanus corporis (human body louse)
KEGG pathway phu00430
Organism: Pediculus humanus corporis (human body louse) (Eukaryotes > Animals > Insects > other Insecta)
Genes are placed on KEGG's reference pathway by orthology. The organism may not use every step.
Class: Metabolism > Metabolism of other amino acids

## Reactions
L-Cysteine => 3-Sulfino-L-alanine. L-Cysteine + Oxygen <=> 3-Sulfino-L-alanine (R00893, EC 1.13.11.20). Catalysed by cysteine dioxygenase: Phum_PHUM534550.
L-Cysteate => Taurine. L-Cysteate <=> Taurine + CO2 (R01682, EC 4.1.1.15, 4.1.1.29). Catalysed by glutamate decarboxylase: Phum_PHUM035540; sulfinoalanine decarboxylase / aspartate 1-decarboxylase: Phum_PHUM361020, Phum_PHUM157900.
Taurine => 5-L-Glutamyl-taurine. (5-L-Glutamyl)-peptide + Taurine <=> Peptide + 5-L-Glutamyl-taurine (R01687, EC 2.3.2.2). Catalysed by gamma-glutamyltranspeptidase / glutathione hydrolase: Phum_PHUM018390; gamma-glutamyltranspeptidase / glutathione hydrolase / leukotriene-C4 hydrolase: Phum_PHUM274840.
3-Sulfino-L-alanine => Hypotaurine. 3-Sulfino-L-alanine <=> Hypotaurine + CO2 (R02466, EC 4.1.1.15, 4.1.1.29). Catalysed by glutamate decarboxylase: Phum_PHUM035540; sulfinoalanine decarboxylase / aspartate 1-decarboxylase: Phum_PHUM361020, Phum_PHUM157900.
Cysteamine => Hypotaurine. Cysteamine + Oxygen <=> Hypotaurine (R02467, EC 1.13.11.19). Catalysed by cysteamine dioxygenase: Phum_PHUM289820.
